One subsystem of AGORA2 Paenibacillus rubinfantis DSM 101191, a genome-scale metabolic model of Paenibacillus rubinfantis DSM 101191, version 2.01: 12 reactions and 14 genes.
Reactions are grouped by the subsystem they have in other AGORA2 strains.

reaction | equation | compartment | EC | gene rule | PMID
ATP phosphoribosyltransferase | ATP + 5-Phospho-alpha-D-ribose 1-diphosphate => Diphosphate + 1-(5-Phosphoribosyl)-ATP | cytoplasm | 2.4.2.17 | BN3277_RS08490 or BN3277_RS08495 | -
phosphoribosyl-ATP pyrophosphatase | Water + 1-(5-Phosphoribosyl)-ATP => proton + Diphosphate + 1-(5-Phosphoribosyl)-AMP | cytoplasm | 3.6.1.31 | BN3277_RS08525 | -
phosphoribosyl-AMP cyclohydrolase | Water + 1-(5-Phosphoribosyl)-AMP => 1-(5-Phosphoribosyl)-5-[(5-phosphoribosylamino)methylideneamino]imidazole-4-carboxamide | cytoplasm | 3.5.4.19 | BN3277_RS08525 | -
1-(5-phosphoribosyl)-5-[(5-phosphoribosylamino)methylideneamino)imidazole-4-carboxamide isomerase | 1-(5-Phosphoribosyl)-5-[(5-phosphoribosylamino)methylideneamino]imidazole-4-carboxamide <=> 5-[(5-phospho-1-deoxyribulos-1-ylamino)methylideneamino]-1-(5-phosphoribosyl)imidazole-4-carboxamide | cytoplasm | 5.3.1.16 | BN3277_RS08515 | -
Imidazole-glycerol-3-phosphate synthase | L-glutamine + 5-[(5-phospho-1-deoxyribulos-1-ylamino)methylideneamino]-1-(5-phosphoribosyl)imidazole-4-carboxamide => 5-Amino-1-(5-Phospho-D-ribosyl)imidazole-4-carboxamide + D-erythro-1-(Imidazol-4-yl)glycerol 3-phosphate + L-glutamate + proton | cytoplasm | 2.4.2.- | BN3277_RS08520 or BN3277_RS08510 | -
imidazoleglycerol-phosphate dehydratase | D-erythro-1-(Imidazol-4-yl)glycerol 3-phosphate => Water + 3-(Imidazol-4-yl)-2-oxopropyl phosphate | cytoplasm | 4.2.1.19 | BN3277_RS08505 | -
Histidinol-phosphate aminotransferase (EC 2.6.1.9) | 2-Oxoglutarate + L-Histidinol phosphate <=> L-glutamate + 3-(Imidazol-4-yl)-2-oxopropyl phosphate | cytoplasm | 2.6.1.9 | BN3277_RS13235 and BN3277_RS13235 | -
histidinol-phosphatase | Water + L-Histidinol phosphate => L-Histidinol + hydrogenphosphate | cytoplasm | 3.1.3.15 | BN3277_RS09380 or BN3277_RS03975 or BN3277_RS08530 | -
L-histidinol:NAD+ oxidoreductase | L-Histidinol + Nicotinamide adenine dinucleotide <=> proton + L-Histidinal + Nicotinamide adenine dinucleotide - reduced | cytoplasm | - | BN3277_RS08500 | -
L-histidinal:NAD+ oxidoreductase | Water + L-Histidinal + Nicotinamide adenine dinucleotide => 2 proton + L-histidine + Nicotinamide adenine dinucleotide - reduced | cytoplasm | - | BN3277_RS08500 | -
Imidazole Acetaldeyde Dehydrogenase | Water + imidazole-4-acetaldehyde + Nicotinamide adenine dinucleotide => 2 proton + imidazol-4-ylacetate + Nicotinamide adenine dinucleotide - reduced | cytoplasm | 1.2.1.3 | BN3277_RS09655 | -
iad[c] amidohydrolase | Water + Indole-3-acetamide => indole-3-acetate + Ammonium | cytoplasm | 3.5.1.4 | BN3277_RS12900 | -

Subsystem: Histidine metabolism